Organism: Alloactinosynnema L-07, genome GCF_900070365.1 (Actinomycetota); 17 of 20 orthologous groups of one pathway present.

- PurF, Glutamine phosphoribosylpyrophosphate amidotransferase (COG0034; EC 2.4.2.14): BN1701_RS25270 (WP_157368479.1, 508 aa)
  5-phospho-beta-D-ribosylamine + L-glutamate + diphosphate = 5-phospho-alpha-D-ribose 1-diphosphate + L-glutamine + H2O
- PurD, Phosphoribosylamine-glycine ligase (COG0151; EC 6.3.4.13): BN1701_RS25465 (WP_054052926.1, 422 aa)
  5-phospho-beta-D-ribosylamine + glycine + ATP = N(1)-(5-phospho-beta-D-ribosyl)glycinamide + ADP + phosphate + H(+)
- PurN, Folate-dependent phosphoribosylglycinamide formyltransferase (COG0299; EC 2.1.2.2): BN1701_RS22800 (WP_054056055.1, 204 aa)
  N(1)-(5-phospho-beta-D-ribosyl)glycinamide + (6R)-10-formyltetrahydrofolate = N(2)-formyl-N(1)-(5-phospho-beta-D-ribosyl)glycinamide + (6S)-5,6,7,8-tetrahydrofolate + H(+)
- PurU, Formyltetrahydrofolate hydrolase (COG0788; EC 3.5.1.10): BN1701_RS24365 (WP_054052547.1, 291 aa)
  (6R)-10-formyltetrahydrofolate + H2O = (6S)-5,6,7,8-tetrahydrofolate + formate + H(+)
- PurL1, Phosphoribosylformylglycinamidine (FGAM) synthase, synthetase domain (COG0046; EC 6.3.5.3): BN1701_RS25340 (WP_054052881.1, 757 aa)
  N(2)-formyl-N(1)-(5-phospho-beta-D-ribosyl)glycinamide + L-glutamine + ATP + H2O = 2-formamido-N(1)-(5-O-phospho-beta-D-ribosyl)acetamidine + L-glutamate + ADP + phosphate + H(+)
- PurL2, Phosphoribosylformylglycinamidine (FGAM) synthase, glutamine amidotransferase domain (COG0047; EC 6.3.5.3): BN1701_RS25345 (WP_054052883.1, 223 aa)
  N(2)-formyl-N(1)-(5-phospho-beta-D-ribosyl)glycinamide + L-glutamine + ATP + H2O = 2-formamido-N(1)-(5-O-phospho-beta-D-ribosyl)acetamidine + L-glutamate + ADP + phosphate + H(+)
- PurS, Phosphoribosylformylglycinamidine (FGAM) synthase, PurS subunit (COG1828; EC 6.3.5.3): BN1701_RS25350 (WP_054052885.1, 79 aa)
  N(2)-formyl-N(1)-(5-phospho-beta-D-ribosyl)glycinamide + L-glutamine + ATP + H2O = 2-formamido-N(1)-(5-O-phospho-beta-D-ribosyl)acetamidine + L-glutamate + ADP + phosphate + H(+)
- PurM, Phosphoribosylaminoimidazole (AIR) synthetase (COG0150; EC 6.3.3.1): BN1701_RS25265 (WP_054052852.1, 363 aa)
  2-formamido-N(1)-(5-O-phospho-beta-D-ribosyl)acetamidine + ATP = 5-amino-1-(5-phospho-beta-D-ribosyl)imidazole + ADP + phosphate + H(+)
- PurK, Phosphoribosylaminoimidazole carboxylase (NCAIR synthetase) (COG0026; EC 6.3.4.18): BN1701_RS22120 (WP_054056036.1, 390 aa), BN1701_RS32075 (WP_054055043.1, 428 aa)
  5-amino-1-(5-phospho-beta-D-ribosyl)imidazole + hydrogencarbonate + ATP = 5-carboxyamino-1-(5-phospho-D-ribosyl)imidazole + ADP + phosphate + 2 H(+)
- PurE, Phosphoribosylcarboxyaminoimidazole (NCAIR) mutase (COG0041; EC 5.4.99.18): BN1701_RS22115 (WP_231949889.1, 155 aa)
  5-carboxyamino-1-(5-phospho-D-ribosyl)imidazole + H(+) = 5-amino-1-(5-phospho-D-ribosyl)imidazole-4-carboxylate
- PurC, Phosphoribosylaminoimidazole-succinocarboxamide (SAICAR) synthase (COG0152; EC 6.3.2.6): BN1701_RS25380 (WP_054052894.1, 293 aa)
  5-amino-1-(5-phospho-D-ribosyl)imidazole-4-carboxylate + L-aspartate + ATP = (2S)-2-[5-amino-1-(5-phospho-beta-D-ribosyl)imidazole-4-carboxamido]succinate + ADP + phosphate + 2 H(+)
- PurB, Adenylosuccinate lyase (COG0015; EC 4.3.2.2): BN1701_RS25395 (WP_054052900.1, 479 aa)
  (1) N(6)-(1,2-dicarboxyethyl)-AMP = fumarate + AMP. (2) (2S)-2-[5-amino-1-(5-phospho-beta-D-ribosyl)imidazole-4-carboxamido]succinate = 5-amino-1-(5-phospho-beta-D-ribosyl)imidazole-4-carboxamide + fumarate
- PurH, Phosphoribosylaminoimidazolecarboxamide formyltransferase (AICAR transformylase) (COG0138; EC 2.1.2.3): BN1701_RS22795 (WP_054052035.1, 522 aa)
  (6R)-10-formyltetrahydrofolate + 5-amino-1-(5-phospho-beta-D-ribosyl)imidazole-4-carboxamide = 5-formamido-1-(5-phospho-D-ribosyl)imidazole-4-carboxamide + (6S)-5,6,7,8-tetrahydrofolate
- PurA, Adenylosuccinate synthase (COG0104; EC 6.3.4.4): BN1701_RS25480 (WP_054052932.1, 428 aa)
  IMP + L-aspartate + GTP = N(6)-(1,2-dicarboxyethyl)-AMP + GDP + phosphate + 2 H(+)
- GuaB, IMP dehydrogenase/GMP reductase (COG0516; EC 1.1.1.205): BN1701_RS22985 (WP_054052104.1, 379 aa), BN1701_RS22990 (WP_054052106.1, 503 aa), BN1701_RS30730 (WP_054054621.1, 478 aa)
  IMP + NAD(+) + H2O = XMP + NADH + H(+)
- GuaA1, GMP synthase, glutamine amidotransferase domain (COG0518; EC 6.3.5.2): BN1701_RS22920 (WP_054052079.1, 518 aa), BN1701_RS31985 (WP_054055018.1, 248 aa)
  XMP + L-glutamine + ATP + H2O = GMP + L-glutamate + AMP + diphosphate + 2 H(+)
- GuaA2, GMP synthase, PP-ATPase domain/subunit (COG0519; EC 6.3.5.2): BN1701_RS22920 (WP_054052079.1, 518 aa)
  XMP + L-glutamine + ATP + H2O = GMP + L-glutamate + AMP + diphosphate + 2 H(+)
Not found in this genome: PurT (COG0027), PurP (COG1759), PurO (COG3363)

Pathway or system: Purine biosynthesis.
